superpathay of heme b biosynthesis from glutamate

Organism: Arabidopsis lyrata
Source: AlyrataCyc enzyme list, placed on PMN pathways by enzyme name (computationally predicted pathway/genome database)

Identifier: PWY-5918
Pathway class: Heme b Biosynthesis
Sub-pathways: heme b biosynthesis I (aerobic); tetrapyrrole biosynthesis I (from glutamate)
Linked pathways: L-glutamate -> L-glutamate Biosynthesis
Evidence in the reference record: computational

Summary (from the reference record of this pathway):
Heme (protoheme, heme b) is an iron-containing prosthetic group found in many essential proteins including cytochromes and heme-containing globins. In addition to its role in oxidative metabolism, heme also functions as a regulatory molecule in transcription, translation, protein targeting, protein stability, and cellular differentiation. Heme is a porphyrin member of the cyclic tetrapyrroles. Even though it is biosynthesized as protoheme, different derivatives of protoheme can be formed that differ in modifications to the porphyrin ring, including how it is bound to the protein, such as heme o, heme a, heme c, and heme d. The protoheme biosynthetic pathway shown here is found in some bacteria (including Escherichia coli), archaea, and plants. In these organisms the tetrapyrrole biosynthesis pathway starts with glutamate (see above and tetrapyrrole biosynthesis I (from glutamate)). In many other organisms, including animals, fungi, apicomplexan protozoa (such as the malaria parasite Plasmodium falciparum [PMID 15144063]), and members of the α-proteobacteria, the tetrapyrrole biosynthesis pathway starts with glycine and succinyl-CoA. Both the glycine and glutamate pathways are present in the chloroplast-containing Euglena gracilis (reviewed in [PMID 13680202, 15576047, 12051904, 16093570]).

Steps:
[tetrapyrrole biosynthesis I (from glutamate)]
1. a tRNAglu + L-glutamate + ATP => an L-glutamyl-[tRNAGlu] + diphosphate + AMP (EC 6.1.1.17; GLURS-RXN)
   no enzyme is linked to this step in the database
2. an L-glutamyl-[tRNAGlu] + NADPH + H+ => (S)-4-amino-5-oxopentanoate + NADP+ + a tRNAglu (EC 1.2.1.70; GLUTRNAREDUCT-RXN)
   enzyme: glutamyl-tRNA reductase, encoded by AL2G18370, AL4G26470, AL1G20570
3. (S)-4-amino-5-oxopentanoate => 5-aminolevulinate (EC 5.4.3.8; GSAAMINOTRANS-RXN)
   enzyme: glutamate-1-semialdehyde aminotransferase, encoded by AL5G28210, AL8G40650
4. 2 5-aminolevulinate => H+ + 2 H2O + porphobilinogen (EC 4.2.1.24; PORPHOBILSYNTH-RXN)
   enzyme: porphobilinogen synthase, encoded by AL2G28910, AL1G52270
5. 4 porphobilinogen + H2O => preuroporphyrinogen + 4 ammonium (EC 2.5.1.61; OHMETHYLBILANESYN-RXN)
   enzyme: hydroxymethylbilane synthase, encoded by AL6G18680
6. preuroporphyrinogen => uroporphyrinogen-III + H2O (EC 4.2.1.75; UROGENIIISYN-RXN)
   enzyme: uroporphyrinogen-III synthase, encoded by AL4G19400
[heme b biosynthesis I (aerobic)]
7. uroporphyrinogen-III + 4 H+ => coproporphyrinogen III + 4 CO2 (EC 4.1.1.37; UROGENDECARBOX-RXN)
   enzyme: uroporphyrinogen decarboxylase, encoded by AL3G27250, AL4G38340
8. coproporphyrinogen III + dioxygen + 2 H+ => protoporphyrinogen IX + 2 CO2 + 2 H2O (EC 1.3.3.3; RXN0-1461)
   enzyme: coproporphyrinogen III oxidase, encoded by AL6G49730, AL1G12980
9. protoporphyrinogen IX + 3 dioxygen => protoporphyrin IX + 3 hydrogen peroxide (EC 1.3.3.4; PROTOPORGENOXI-RXN)
   enzyme: protoporphyrinogen oxidase, encoded by AL6G51640, AL6G24890, AL1G11690
10. protoporphyrin IX + Fe2+ => protoheme + 2 H+ (EC 4.98.1.1; PROTOHEMEFERROCHELAT-RXN; location: periplasm (sensu Gram-negative Bacteria), cytosol)
   enzyme: ferrochelatase, encoded by AL4G25250, AL6G38010

Genes (18): AL2G18370, AL4G26470, AL1G20570, AL5G28210, AL8G40650, AL2G28910, AL1G52270, AL6G18680, AL4G19400, AL3G27250, AL4G38340, AL6G49730, AL1G12980, AL6G51640, AL6G24890, AL1G11690, AL4G25250, AL6G38010
